Organism: Atlantibacter hermannii ATCC 33651, genome GCF_008064855.1 (Gammaproteobacteria); 11 of 11 orthologous groups of one pathway present.

- IlvA, Threonine deaminase (COG1171; EC 4.3.1.19): FV157_RS04205 (WP_148051806.1, 398 aa), FV157_RS07225 (WP_002438019.1, 514 aa), FV157_RS17690 (WP_002435668.1, 330 aa)
- IlvB, Acetolactate synthase large subunit (COG0028; EC 2.2.1.6): FV157_RS04715 (WP_040459611.1, 574 aa), FV157_RS07245 (WP_148052009.1, 548 aa), FV157_RS08300 (WP_148052063.1, 562 aa), FV157_RS15485 (WP_148052618.1, 572 aa)
- IlvH, Acetolactate synthase small subunit (COG0440; EC 2.2.1.6): FV157_RS04710 (WP_002434367.1, 163 aa), FV157_RS08305 (WP_002435498.1, 93 aa)
- IlvC, Ketol-acid reductoisomerase (COG0059; EC 1.1.1.86): FV157_RS07210 (WP_002438014.1, 491 aa)
- IlvD, Dihydroxyacid dehydratase (COG0129; EC 4.2.1.9): FV157_RS07230 (WP_002438020.1, 616 aa), FV157_RS16295 (WP_043865025.1, 603 aa)
- LeuA, Isopropylmalate synthase (COG0119; EC 2.3.3.13): FV157_RS04730 (WP_002434363.1, 523 aa)
- LeuC, 3-isopropylmalate dehydratase large subunit (COG0065; EC 4.2.1.33): FV157_RS04740 (WP_148051844.1, 466 aa)
- LeuD, 3-isopropylmalate dehydratase small subunit (COG0066; EC 4.2.1.33): FV157_RS04745 (WP_002434360.1, 201 aa)
- IlvE, Branched-chain amino acid aminotransferase (COG0115; EC 2.6.1.42): FV157_RS00095 (WP_043865495.1, 266 aa), FV157_RS07235 (WP_043866174.1, 309 aa)
- AspB, Alanine aminotransferase (COG0436; EC 2.6.1.2): FV157_RS02145 (WP_148051623.1, 386 aa), FV157_RS14015 (WP_148052493.1, 412 aa), FV157_RS14315 (WP_043864835.1, 404 aa), FV157_RS18710 (WP_043865373.1, 389 aa)
- TyrB, Aromatic amino acid transferase (COG1448; EC 2.6.1.57): FV157_RS06440 (WP_148051960.1, 397 aa), FV157_RS15735 (WP_002463035.1, 396 aa)

Pathway or system: Isoleucine, leucine, valine biosynthesis.
